Lipopolysaccharide biosynthesis - Hylemonella gracilis
KEGG pathway hgr00540
Organism: Hylemonella gracilis (Prokaryotes > Bacteria > Betaproteobacteria > Hylemonella)
Derived from the reference map by orthology, which does not show that the pathway is active here.
Class: Metabolism > Glycan biosynthesis and metabolism

## KDO2-lipid A biosynthesis, Raetz pathway, LpxL-LpxM type (module M00060, partly present)
Step 1: UDP-N-acetyl-alpha-D-glucosamine => UDP-3-O-(3-hydroxytetradecanoyl)-N-acetylglucosamine. (3R)-3-Hydroxytetradecanoyl-[acyl-carrier protein] + UDP-N-acetyl-alpha-D-glucosamine <=> Acyl-carrier protein + UDP-3-O-(3-hydroxytetradecanoyl)-N-acetylglucosamine (R04567, EC 2.3.1.129). Catalysed by UDP-N-acetylglucosamine acyltransferase: DW355_10550.
Step 2: UDP-3-O-(3-hydroxytetradecanoyl)-N-acetylglucosamine => UDP-3-O-(3-hydroxytetradecanoyl)-D-glucosamine. UDP-3-O-(3-hydroxytetradecanoyl)-N-acetylglucosamine + H2O <=> UDP-3-O-(3-hydroxytetradecanoyl)-D-glucosamine + Acetate (R04587, EC 3.5.1.108). Catalysed by UDP-3-O-[3-hydroxymyristoyl] N-acetylglucosamine deacetylase: DW355_06460.
Step 3: UDP-3-O-(3-hydroxytetradecanoyl)-D-glucosamine => UDP-2,3-bis(3-hydroxytetradecanoyl)glucosamine. UDP-3-O-(3-hydroxytetradecanoyl)-D-glucosamine + (3R)-3-Hydroxytetradecanoyl-[acyl-carrier protein] <=> UDP-2,3-bis(3-hydroxytetradecanoyl)glucosamine + Acyl-carrier protein (R04550, EC 2.3.1.191). Catalysed by UDP-3-O-[3-hydroxymyristoyl] glucosamine N-acyltransferase: lpxD (DW355_10540).
Step 4: UDP-2,3-bis(3-hydroxytetradecanoyl)glucosamine => Lipid X. UDP-2,3-bis(3-hydroxytetradecanoyl)glucosamine + H2O <=> UMP + Lipid X (R04549, EC 3.6.1.54). Catalysed by UDP-2,3-diacylglucosamine hydrolase: DW355_09965.
Step 5: UDP-2,3-bis(3-hydroxytetradecanoyl)glucosamine + Lipid X => Lipid A disaccharide. UDP-2,3-bis(3-hydroxytetradecanoyl)glucosamine + Lipid X <=> UDP + Lipid A disaccharide (R04606, EC 2.4.1.182). Catalysed by lipid-A-disaccharide synthase: lpxB (DW355_10555).
Step 6: Lipid A disaccharide => 2,3,2'3'-Tetrakis(3-hydroxytetradecanoyl)-D-glucosaminyl-1,6-beta-D-glucosamine 1,4'-bisphosphate. ATP + Lipid A disaccharide <=> ADP + 2,3,2'3'-Tetrakis(3-hydroxytetradecanoyl)-D-glucosaminyl-1,6-beta-D-glucosamine 1,4'-bisphosphate (R04657, EC 2.7.1.130). Catalysed by tetraacyldisaccharide 4'-kinase: DW355_10385.
Step 7: 2,3,2'3'-Tetrakis(3-hydroxytetradecanoyl)-D-glucosaminyl-1,6-beta-D-glucosamine 1,4'-bisphosphate => 3-Deoxy-D-manno-octulosonyl-lipid IV(A). Reaction R04658. No gene is listed for this step.
Step 8: 3-Deoxy-D-manno-octulosonyl-lipid IV(A) => KDO2-lipid IVA. Reaction R05074. No gene is listed for this step.
Step 9: KDO2-lipid IVA => Lauroyl-KDO2-lipid IV(A). Dodecanoyl-[acyl-carrier protein] + KDO2-lipid IVA <=> Lauroyl-KDO2-lipid IV(A) + Acyl-carrier protein (R05146, EC 2.3.1.241). Catalysed by Kdo2-lipid IVA lauroyltransferase/acyltransferase: DW355_07840, DW355_07845.
Step 10: Lauroyl-KDO2-lipid IV(A) => KDO2-lipid A. Reaction R05075. No gene is listed for this step.

## Further reactions
  1-Dephospho-KDO2-lipid A => 1-PEtN-KDO2-lipid A. Phosphatidylethanolamine + 1-Dephospho-KDO2-lipid A <=> Diacylglycerol + 1-PEtN-KDO2-lipid A (R12202, EC 2.7.8.43). Catalysed by lipid A ethanolaminephosphotransferase: DW355_13635.
  Lipid IVB => Deacyl-lipid IVB. Lipid IVB + H2O <=> Deacyl-lipid IVB + (R)-3-Hydroxymyristic acid (R12198, EC 3.1.1.-). Catalysed by lipid A 3-O-deacylase: DW355_05835.
  2,3,2'3'-Tetrakis(3-hydroxytetradecanoyl)-D-glucosaminyl-1,6-beta-D-glucosamine 1,4'-bisphosphate => Deacyl-lipid IVA. 2,3,2'3'-Tetrakis(3-hydroxytetradecanoyl)-D-glucosaminyl-1,6-beta-D-glucosamine 1,4'-bisphosphate + H2O <=> Deacyl-lipid IVA + (R)-3-Hydroxymyristic acid (R12199, EC 3.1.1.-). Catalysed by lipid A 3-O-deacylase: DW355_05835.
  KDO2-lipid A => KDO2-lipid A 1-(2-aminoethyl diphosphate). Phosphatidylethanolamine + KDO2-lipid A <=> Diacylglycerol + KDO2-lipid A 1-(2-aminoethyl diphosphate) (R11555, EC 2.7.8.43). Catalysed by lipid A ethanolaminephosphotransferase: DW355_13635.
  KDO2-lipid A 1-(2-aminoethyl diphosphate) => KDO2-lipid A 1,4'-bis(2-aminoethyl diphosphate). Phosphatidylethanolamine + KDO2-lipid A 1-(2-aminoethyl diphosphate) <=> Diacylglycerol + KDO2-lipid A 1,4'-bis(2-aminoethyl diphosphate) (R11557, EC 2.7.8.43). Catalysed by lipid A ethanolaminephosphotransferase: DW355_13635.
  D-Arabinose 5-phosphate => 3-Deoxy-D-manno-octulosonate 8-phosphate. 3-Deoxy-D-manno-octulosonate 8-phosphate + Orthophosphate <=> Phosphoenolpyruvate + D-Arabinose 5-phosphate + H2O (R03254, EC 2.5.1.55). Catalysed by 2-dehydro-3-deoxyphosphooctonate aldolase (KDO 8-P synthase): DW355_09565.
  3-Deoxy-D-manno-octulosonate 8-phosphate => 3-Deoxy-D-manno-octulosonate. 3-Deoxy-D-manno-octulosonate 8-phosphate + H2O <=> 3-Deoxy-D-manno-octulosonate + Orthophosphate (R03350, EC 3.1.3.45). Catalysed by 3-deoxy-D-manno-octulosonate 8-phosphate phosphatase (KDO 8-P phosphatase): DW355_03600.
  3-Deoxy-D-manno-octulosonate => CMP-3-deoxy-D-manno-octulosonate. CTP + 3-Deoxy-D-manno-octulosonate <=> Diphosphate + CMP-3-deoxy-D-manno-octulosonate (R03351, EC 2.7.7.38). Catalysed by 3-deoxy-manno-octulosonate cytidylyltransferase (CMP-KDO synthetase): DW355_10375.
  Sedoheptulose 7-phosphate <=> D-glycero-beta-D-manno-Heptose 7-phosphate (R05645, EC 5.3.1.28). Catalysed by D-sedoheptulose 7-phosphate isomerase: DW355_04260.
  D-glycero-beta-D-manno-Heptose 7-phosphate => D-glycero-beta-D-manno-Heptose 1,7-bisphosphate. ATP + D-glycero-beta-D-manno-Heptose 7-phosphate <=> ADP + D-glycero-beta-D-manno-Heptose 1,7-bisphosphate (R05646, EC 2.7.1.167). Catalysed by D-glycero-beta-D-manno-heptose-7-phosphate kinase: rfaE1 (DW355_15105).
  D-glycero-beta-D-manno-Heptose 1,7-bisphosphate => D-glycero-beta-D-manno-Heptose 1-phosphate. D-glycero-beta-D-manno-Heptose 1,7-bisphosphate + H2O <=> D-glycero-beta-D-manno-Heptose 1-phosphate + Orthophosphate (R05647, EC 3.1.3.82). Catalysed by D-glycero-D-manno-heptose 1,7-bisphosphate phosphatase: DW355_01855.
  D-glycero-beta-D-manno-Heptose 1-phosphate => ADP-D-glycero-beta-D-manno-heptose. ATP + D-glycero-beta-D-manno-Heptose 1-phosphate <=> Diphosphate + ADP-D-glycero-beta-D-manno-heptose (R05644, EC 2.7.7.70). Catalysed by D-glycero-beta-D-manno-heptose 1-phosphate adenylyltransferase: DW355_03835.
  Sedoheptulose 7-phosphate <=> D-glycero-alpha-D-manno-Heptose 7-phosphate (R09769, EC 5.3.1.28). Catalysed by D-sedoheptulose 7-phosphate isomerase: DW355_04260.
  D-glycero-alpha-D-manno-Heptose 1,7-bisphosphate => D-glycero-alpha-D-manno-Heptose 1-phosphate. D-glycero-alpha-D-manno-Heptose 1,7-bisphosphate + H2O <=> D-glycero-alpha-D-manno-Heptose 1-phosphate + Orthophosphate (R09771, EC 3.1.3.83). Catalysed by D-glycero-D-manno-heptose 1,7-bisphosphate phosphatase: DW355_01855.
  Octadecanoyl-[acyl-carrier protein] + H. pylori KDO2-lipid IVA <=> Stearoyl-KDO2-lipid IVA + Acyl-carrier protein (R12193, EC 2.3.1.-). Catalysed by Kdo2-lipid IVA lauroyltransferase/acyltransferase: DW355_07840, DW355_07845.
  D-Arabinose 5-phosphate <=> D-Ribulose 5-phosphate (R01530, EC 5.3.1.13). Catalysed by arabinose-5-phosphate isomerase: DW355_03595.

## Other genes on the map
  DW355_07870: O-antigen ligase domain-containing protein [K02847; EC 2.4.99.26]
